Transport, Outer Membrane in Nitrosomonas cryotolerans ATCC 49181
Subsystem of EMBL GEMs Nitrosomonas cryotolerans ATCC 49181, a genome-scale metabolic model of Nitrosomonas cryotolerans ATCC 49181. It holds 10 reactions and 5 genes.
The model file names no subsystems; reactions are grouped by the subsystem or pathway that their identifiers have in BiGG, VMH, KEGG or MetaCyc, so a group may be only a fragment of its pathway.

- 3-Methylbutanoic acid [extracellular space] <-> 3-Methylbutanoic acid [periplasm]. 3-methylbutanoic acid transport via diffusion (extracellular to periplasm), encoded by WP_028462274.1.
- Choline sulfate [extracellular space] <-> Choline sulfate [periplasm]. CHOLS LPAREN ex RPAREN, encoded by WP_028460633.1.
- Guanine [extracellular space] <-> Guanine [periplasm]. Guanine transport via diffusion (extracellular to periplasm), encoded by WP_028462274.1.
- Isobutyrate [extracellular space] <-> Isobutyrate [periplasm]. Isobutyrate transport via diffusion (extracellular to periplasm), encoded by WP_028462274.1.
- H+ [periplasm] + Salmochelin-S4-Fe-III [extracellular space] -> H+ [cytosol] + Salmochelin-S4-Fe-III [periplasm]. Salmochelin S4 Fe III transport via ton system extracellular, no gene assigned.
- Toluene [extracellular space] <-> Toluene [periplasm]. Toluene  outer membrane porin transport, encoded by WP_028462274.1.
- Novobiocin [extracellular space] <-> Novobiocin [periplasm]. Novobiocin transport via diffusion (extracellular to periplasm), spontaneous (no gene).
- H+ [periplasm] + Novobiocin [periplasm] -> H+ [cytosol] + Novobiocin [extracellular space]. Novobiocin transport via TolC system, encoded by WP_028461168.1 and WP_028461489.1 and WP_051537550.1.
- Rifampin [extracellular space] <-> Rifampin [periplasm]. Rifampin transport via diffusion (extracellular to periplasm), spontaneous (no gene).
- H+ [periplasm] + Rifampin [periplasm] -> H+ [cytosol] + Rifampin [extracellular space]. Rifampin transport via TolC system, encoded by WP_028461168.1 and WP_028461489.1 and WP_051537550.1.